# RNA degradation - Ictidomys tridecemlineatus (thirteen-lined ground squirrel)
KEGG pathway iti03018
Organism: Ictidomys tridecemlineatus (thirteen-lined ground squirrel) (Eukaryotes > Animals > Mammals > Rodents)
Genes are placed on KEGG's reference pathway by orthology. The organism may not use every step.
Class: Genetic Information Processing > Folding, sorting and degradation

The correct processing, quality control and turnover of cellular RNA molecules are critical to many aspects in the expression of genetic information. In eukaryotes, two major pathways of mRNA decay exist and both pathways are initiated by poly(A) shortening of the mRNA. In the 5' to 3' pathway, this is followed by decapping which then permits the 5' to 3' exonucleolytic degradation of transcripts. In the 3' to 5' pathway, the exosome, a large multisubunit complex, plays a key role. The exosome exists in archaeal cells, too. In bacteria, endoribonuclease E, a key enzyme involved in RNA decay and processing, organizes a protein complex called degradosome. RNase E or R interacts with the phosphate-dependent exoribonuclease polynucleotide phosphorylase, DEAD-box helicases, and additional factors in the RNA-degrading complex.

[Interactions and regulation (reference wiring, genes placed by orthology)]
- Pan2 binds Pan3.
- Pabpc1l group (Pabpc1l, Pabpc4, Pabpc5, Pabpc1, Pabpc4l, Pabpc1l2a, Pabpc1l2b) binds Tob2 group (Tob2, Btg3, Btg2, Btg4, Tob1, Btg1, 101962934 [TOB], 101973964 [TOB]).
- Pabpc1l group activates Pan3 by binding.
- Pabpc1l group activates Cnot7/Cnot8.

[Genes]
- Pfkp (101957109): 6-phosphofructokinase 1 [K00850; EC 2.7.1.11]
- Pfkm (101962757): ATP-dependent 6-phosphofructokinase, muscle type isoform X2 [K00850; EC 2.7.1.11]
- Pfkl (101963129): ATP-dependent 6-phosphofructokinase, liver type [K00850; EC 2.7.1.11]
- Pnpt1 (101966406): polyribonucleotide nucleotidyltransferase [K00962; EC 2.7.7.8]
- Pnldc1 (101956348): poly(A)-specific ribonuclease [K01148; EC 3.1.13.4]
- Parn (101960281): poly(A)-specific ribonuclease [K01148; EC 3.1.13.4]
- Eno3 (101966656): beta-enolase isoform X3 [K01689; EC 4.2.1.11]
- Eno1 (101975905): alpha-enolase [K01689; EC 4.2.1.11]
- Eno2 (101978153): gamma-enolase [K01689; EC 4.2.1.11]
- Tent4b (101965390): non-canonical poly(A) RNA polymerase PAPD5/7 [K03514; EC 2.7.7.19]
- Tent4a (101967314): non-canonical poly(A) RNA polymerase PAPD5/7 [K03514; EC 2.7.7.19]
- Exosc9 (101960902): exosome complex component RRP45 [K03678]
- Exosc2 (101956344): exosome complex component RRP4 [K03679]
- Hspa9 (101965640): molecular chaperone DnaK [K04043]
- Hspd1 (101962853): chaperonin GroEL [K04077; EC 5.6.1.7]
- 101964156: chaperonin GroEL [K04077; EC 5.6.1.7]
- Exosc1 (101968466): exosome complex component CSL4 [K07573]
- Cnot4 (101961560): CCR4-NOT transcription complex subunit 4 [K10643; EC 2.3.2.27]
- Exosc4 (101955428): exosome complex component RRP41 [K11600]
- Pan2 (101957939): PAB-dependent poly(A)-specific ribonuclease subunit 2 [K12571; EC 3.1.13.4]
- Pan3 (101960724): PAB-dependent poly(A)-specific ribonuclease subunit 3 [K12572]
- Cnot3 (101968113): CCR4-NOT transcription complex subunit 3 [K12580]
- Cnot7 (101958408): CCR4-NOT transcription complex subunit 7/8 [K12581]
- Cnot8 (101964661): CCR4-NOT transcription complex subunit 7/8 [K12581]
- Dcps (101967400): m7GpppX diphosphatase [K12584; EC 3.6.1.59]
- Dis3 (101969291): exosome complex exonuclease DIS3/RRP44 [K12585; EC 3.1.13.-]
- Exosc6 (101960238): exosome complex component MTR3 [K12587]
- Exosc7 (101972249): exosome complex component RRP42 [K12589]
- Exosc5 (101970856): exosome complex component RRP46 [K12590]
- Exosc10 (101977497): exosome complex exonuclease RRP6 [K12591; EC 3.1.13.-]
- C1d (101959132): exosome complex protein LRP1 [K12592]
- Mphosph6 (101973686): M-phase phosphoprotein 6, animal type [K12593]
- Zcchc7 (101963415): protein AIR1/2 [K12597]
- Mtrex (101959579): ATP-dependent RNA helicase DOB1 [K12598; EC 5.6.2.6]
- Skic2 (101977789): antiviral helicase SKI2 [K12599; EC 5.6.2.6]
- Skic3 (101972954): superkiller protein 3 [K12600]
- Skic8 (101959468): WD repeat-containing protein 61 [K12602]
- Cnot6l (101965672): CCR4-NOT transcription complex subunit 6 [K12603; EC 3.1.13.4]
- Cnot6 (101977509): CCR4-NOT transcription complex subunit 6 [K12603; EC 3.1.13.4]
- Cnot1 (101964150): CCR4-NOT transcription complex subunit 1 [K12604]
- Cnot2 (101962006): CCR4-NOT transcription complex subunit 2 [K12605]
- Cnot9 (101960299): CCR4-NOT transcription complex subunit 9 [K12606]
- Cnot10 (101959570): CCR4-NOT transcription complex subunit 10 [K12607]
- Dcp1b (101961459): mRNA-decapping enzyme 1B [K12611; EC 3.-.-.-]
- Dcp2 (101958217): mRNA-decapping enzyme subunit 2 [K12613; EC 3.6.1.62]
- Ddx6 (101962585): ATP-dependent RNA helicase DDX6/DHH1 [K12614; EC 5.6.2.7]
- Edc3 (101968855): enhancer of mRNA-decapping protein 3 [K12615]
- Edc4 (101962241): enhancer of mRNA-decapping protein 4 [K12616]
- Patl1 (101956477): DNA topoisomerase 2-associated protein PAT1 [K12617]
- Xrn1 (101975785): 5'-3' exoribonuclease 1 [K12618; EC 3.1.13.-]
- Xrn2 (101960214): 5'-3' exoribonuclease 2 [K12619; EC 3.1.13.-]
- Lsm1 (101975547): U6 snRNA-associated Sm-like protein LSm1 [K12620]
- Lsm2 (101956708): U6 snRNA-associated Sm-like protein LSm2 [K12621]
- Lsm3 (101973173): U6 snRNA-associated Sm-like protein LSm3 [K12622]
- Lsm4 (101963544): U6 snRNA-associated Sm-like protein LSm4 [K12623]
- Lsm5 (101966492): U6 snRNA-associated Sm-like protein LSm5 [K12624]
- 101974055: U6 snRNA-associated Sm-like protein LSm5 [K12624]
- Lsm6 (101975508): U6 snRNA-associated Sm-like protein LSm6 [K12625]
- Lsm7 (101968155): U6 snRNA-associated Sm-like protein LSm7 [K12626]
- 101960631: U6 snRNA-associated Sm-like protein LSm8 [K12627]
- Lsm8 (101971731): U6 snRNA-associated Sm-like protein LSm8 [K12627]
- Pabpc1l (101956168): polyadenylate-binding protein [K13126]
- Pabpc4 (101963858): polyadenylate-binding protein [K13126]
- Pabpc5 (101971062): polyadenylate-binding protein [K13126]
- Pabpc1 (101973951): polyadenylate-binding protein [K13126]
- Pabpc4l (101974800): polyadenylate-binding protein [K13126]
- Pabpc1l2a (101978280): polyadenylate-binding protein [K13126]
- Pabpc1l2b (101978573): polyadenylate-binding protein [K13126]
- Dhx36 (101955971): ATP-dependent RNA helicase DHX36 [K14442; EC 5.6.2.6]
- Tob2 (101954518): protein Tob/BTG [K14443]
- Btg3 (101962386): protein Tob/BTG [K14443]
- 101962934: protein Tob/BTG [K14443]
- Btg2 (101964964): protein Tob/BTG [K14443]
- Btg4 (101968942): protein Tob/BTG [K14443]
- 101973964: protein Tob/BTG [K14443]
- Tob1 (101975385): protein Tob/BTG [K14443]
- Btg1 (101976334): protein Tob/BTG [K14443]
- 101960675: U8 snoRNA-decapping enzyme [K16855; EC 3.6.1.62, 3.6.1.64]
- Nudt16 (101965734): U8 snoRNA-decapping enzyme [K16855; EC 3.6.1.62, 3.6.1.64]
- Dis3l (101971267): DIS3-like exonuclease 1 [K18681; EC 3.1.13.-]
